beta-Alanine metabolism - Panacibacter ginsenosidivorans
KEGG pathway pgin00410
Organism: Panacibacter ginsenosidivorans (Prokaryotes > Bacteria > Bacteroidota > Panacibacter)
Projected from a reference pathway through KEGG orthologs, so not all of it need apply to this organism.
Class: Metabolism > Metabolism of other amino acids

## Reactions
- 3-Oxopropanoate => Acetyl-CoA. 3-Oxopropanoate + CoA + NAD+ <=> Acetyl-CoA + CO2 + NADH + H+ (R00705, EC 1.2.1.18, 1.2.1.27). Catalysed by malonate-semialdehyde dehydrogenase (acetylating) / methylmalonate-semialdehyde dehydrogenase: FRZ67_13485.
- 3-Oxopropanoate => Acetyl-CoA. 3-Oxopropanoate + CoA + NADP+ <=> Acetyl-CoA + CO2 + NADPH + H+ (R00706, EC 1.2.1.18). Catalysed by malonate-semialdehyde dehydrogenase (acetylating) / methylmalonate-semialdehyde dehydrogenase: FRZ67_13485.
- beta-Alanine <=> 3-Oxopropanoate. beta-Alanine + 2-Oxoglutarate <=> 3-Oxopropanoate + L-Glutamate (R00908, EC 2.6.1.19, 2.6.1.55). Catalysed by 4-aminobutyrate aminotransferase / (S)-3-amino-2-methylpropionate transaminase / 5-aminovalerate transaminase: FRZ67_01840, FRZ67_01860; taurine---2-oxoglutarate transaminase: FRZ67_13470.
- beta-Alanine => Pantothenate. ATP + (R)-Pantoate + beta-Alanine <=> AMP + Diphosphate + Pantothenate (R02473, EC 6.3.2.1). Catalysed by pantoate--beta-alanine ligase: FRZ67_04260.
- L-Aspartate => beta-Alanine. L-Aspartate <=> beta-Alanine + CO2 (R00489, EC 4.1.1.11). Catalysed by aspartate 1-decarboxylase: FRZ67_04265.
- 3-Aminopropanal => beta-Alanine. 3-Aminopropanal + NAD+ + H2O <=> beta-Alanine + NADH + H+ (R00904, EC 1.2.1.3). Catalysed by aldehyde dehydrogenase (NAD+): FRZ67_10055.
- 4-Aminobutyraldehyde => 4-Aminobutanoate. 4-Aminobutyraldehyde + NAD+ + H2O <=> 4-Aminobutanoate + NADH + H+ (R02549, EC 1.2.1.3). Catalysed by aldehyde dehydrogenase (NAD+): FRZ67_10055.
